RNA biosynthesis > RNA polymerase II-dependent transcription > transcription co-activation > SAGA complex
Lolium perenne, MapMan bin assignment (PLAZA 5.0)

Identifier: 15.3.4.3
Parent bin: RNA biosynthesis > RNA polymerase II-dependent transcription > transcription co-activation
Child terms with annotated genes: RNA biosynthesis > RNA polymerase II-dependent transcription > transcription co-activation > SAGA complex > HAT histone acetyltransferase module (4); RNA biosynthesis > RNA polymerase II-dependent transcription > transcription co-activation > SAGA complex > DUB histone deubiquitinating module (3); RNA biosynthesis > RNA polymerase II-dependent transcription > transcription co-activation > SAGA complex > SPT recruitment module (9); RNA biosynthesis > RNA polymerase II-dependent transcription > transcription co-activation > SAGA complex > component CHR5 (1)

RNA biosynthesis > RNA polymerase II-dependent transcription > transcription co-activation > SAGA complex > HAT histone acetyltransferase module (4):
- V3.Lp_chr3_0G25582
- V3.Lp_chr1_0G11728
- V3.Lp_chr4_0G5394
- V3.Lp_chr3_0G20440

RNA biosynthesis > RNA polymerase II-dependent transcription > transcription co-activation > SAGA complex > DUB histone deubiquitinating module (3):
V3.Lp_chr1_0G11740, V3.Lp_chr2_0G22734, V3.Lp_chr3_0G22566

RNA biosynthesis > RNA polymerase II-dependent transcription > transcription co-activation > SAGA complex > SPT recruitment module (9):
V3.Lp_chr1_0G6948, V3.Lp_chr2_0G13818, V3.Lp_chr2_0G23096, V3.Lp_chr2_0G3598, V3.Lp_chr3_0G11432, V3.Lp_chr3_0G6004, V3.Lp_chr5_0G3300, V3.Lp_chr5_0G3304, V3.Lp_chr7_0.1G12030

RNA biosynthesis > RNA polymerase II-dependent transcription > transcription co-activation > SAGA complex > component CHR5 (1):
- V3.Lp_chr2_0G2344
